Organism: Sinomicrobium pectinilyticum. Proteins placed by automatic annotation (unreviewed entries).

Other members. Genes: lspA (ED312_08235, A0A3N0EM85)

Pathway: lipoprotein biosynthesis (signal peptide cleavage) (protein modification) in Sinomicrobium pectinilyticum.
